MapMan bin: Secondary metabolism > terpenoids > carotenoid biosynthesis > carotenes > lycopene beta cyclase (LCY-b)
Species: Chara braunii
Database: MapMan bin assignment (PLAZA 5.0)
Identifier: 9.1.6.1.6
Parent bin: Secondary metabolism > terpenoids > carotenoid biosynthesis > carotenes

Genes assigned to this bin (1):
- CBR_g8999
